L-proline biosynthesis in Bremerella cremea

Class: Amino-acid biosynthesis. Proteins placed by automatic annotation (unreviewed entries).

Sub-pathway: L-glutamate 5-semialdehyde from L-glutamate
Step 1 of 2: glutamate 5-kinase (EC 2.7.2.11). Genes: proB (DTL42_12415, A0A368KT90)
  L-glutamate + ATP = L-glutamyl 5-phosphate + ADP [RHEA:14877]
Step 2 of 2: glutamate-5-semialdehyde dehydrogenase (EC 1.2.1.41). Genes: proA (DTL42_10055, A0A368KSM8)
  L-glutamate 5-semialdehyde + phosphate + NADP(+) = L-glutamyl 5-phosphate + NADPH + H(+) [RHEA:19541]

Sub-pathway: L-proline from L-glutamate 5-semialdehyde
Step 1 of 1: pyrroline-5-carboxylate reductase (EC 1.5.1.2). Genes: proC (DTL42_20185, A0A368KPD6)
  L-proline + NADP(+) = (S)-1-pyrroline-5-carboxylate + NADPH + 2 H(+) [RHEA:14109]
  L-proline + NAD(+) = (S)-1-pyrroline-5-carboxylate + NADH + 2 H(+) [RHEA:14105]
